Protein lipoylation via endogenous pathway in Oncorhynchus tshawytscha

Class: Protein modification. Proteins placed by automatic annotation (unreviewed entries).

Sub-pathway: protein N(6)-(lipoyl)lysine from octanoyl-[acyl-carrier-protein]
Step 2 of 2: lipoyl synthase (EC 2.8.1.8). Genes: LIAS (A0A8C8F1D4)
  [[Fe-S] cluster scaffold protein carrying a second [4Fe-4S](2+) cluster] + N(6)-octanoyl-L-lysyl-[protein] + 2 oxidized [2Fe-2S]-[ferredoxin] + 2 S-adenosyl-L-methionine + 4 H(+) = [[Fe-S] cluster scaffold protein] + N(6)-[(R)-dihydrolipoyl]-L-lysyl-[protein] + 4 Fe(3+) + 2 hydrogen sulfide + 2 5'-deoxyadenosine + 2 L-methionine + 2 reduced [2Fe-2S]-[ferredoxin] [RHEA:16585]
